Pyruvate metabolism in Rickettsia montanensis (strain OSU 85-930)
Subsystem of Path2Models BMID000000141591, a genome-scale metabolic model of Rickettsia montanensis (strain OSU 85-930). It holds 15 reactions and 17 genes.
The model assigns no subsystems; reactions are grouped by the KEGG pathway of their KEGG reaction, so a group may be only a fragment of its pathway. Arrows are two-way because the pipeline did not curate directions.

1. Acetyl-CoA:acetyl-CoA C-acetyltransferase, EC 2.3.1.16, 2.3.1.9
   CoA + acetoacetyl-CoA(4-) <-> 2 acetyl-CoA(4-)  (intracellular)
   Genes: MCI_02925
   KEGG R00238

2. acetyl-CoA:enzyme N6-(dihydrolipoyl)lysine S-acetyltransferase, EC 2.3.1.12
   dihydrolipoylprotein + acetyl-CoA(4-) <-> CoA + [Dihydrolipoyllysine-residue acetyltransferase] S-acetyldihydrolipoyllysine  (intracellular)
   Genes: MCI_00630 or MCI_00970 or MCI_03450 or MCI_05940 or MCI_05945
   KEGG R02569

3. R03270, EC 1.2.4.1
   H(+) + [Dihydrolipoyllysine-residue acetyltransferase] S-acetyldihydrolipoyllysine + Thiamine diphosphate <-> 2-Hydroxyethyl-ThPP + Enzyme N6-(lipoyl)lysine  (intracellular)
   Genes: MCI_05940 or MCI_05945 or MCI_00630 or MCI_00970 or MCI_03450
   KEGG R03270

4. pyruvate:thiamin diphosphate acetaldehydetransferase (decarboxylating), EC 1.2.4.1, 2.2.1.6, 4.1.1.1
   H(+) + H(+) + pyruvate + Thiamine diphosphate <-> CO(2) + 2-Hydroxyethyl-ThPP  (intracellular)
   Genes: MCI_05940 or MCI_05945 or MCI_00630 or MCI_00970 or MCI_03450
   KEGG R00014

5. (S)-Malate:NADP+ oxidoreductase(oxaloacetate-decarboxylating), EC 1.1.1.38, 1.1.1.39, 1.1.1.40, 4.1.1.3
   CO(2) + pyruvate + NADPH <-> NADP(+) + (S)-malate  (intracellular)
   Genes: MCI_06760
   KEGG R00216

6. (S)-malate hydro-lyase (fumarate-forming), EC 4.2.1.2
   H2O + fumarate(2-) <-> (S)-malate  (intracellular)
   Genes: MCI_02265
   KEGG R01082

7. (S)-malate:NAD+ oxidoreductase, EC 1.1.1.299, 1.1.1.37, 1.1.1.38
   H(+) + NADH(2-) + oxaloacetate <-> NAD(+) + (S)-malate  (intracellular)
   Genes: MCI_06790
   KEGG R00342

8. (S)-malate:NAD+ oxidoreductase (decarboxylating), EC 1.1.1.38, 1.1.1.39, 1.1.1.40, 4.1.1.3
   NAD(+) + (S)-malate <-> NADH(2-) + CO(2) + pyruvate  (intracellular)
   Genes: MCI_06760
   KEGG R00214

9. pyruvate:ferredoxin 2-oxidoreductase (CoA-acetylating), EC 1.2.7.-, 1.2.7.1
   H(+) + CO(2) + reduced ferredoxin + acetyl-CoA(4-) <-> CoA + oxidized ferredoxin + pyruvate  (intracellular)
   Genes: MCI_00630 or MCI_00970 or MCI_03450 or MCI_05940 or MCI_05945
   KEGG R01196

10. ATP:pyruvate,phosphate phosphotransferase, EC 2.7.9.1
   pyruvate + ATP + phosphate <-> H(+) + diphosphate(3-) + AMP + phosphoenolpyruvate  (intracellular)
   Genes: MCI_00490
   KEGG R00206

11. ATP:pyruvate 2-O-phosphotransferase, EC 2.7.1.40
   pyruvate + ATP <-> H(+) + ADP + phosphoenolpyruvate  (intracellular)
   Genes: MCI_04610
   KEGG R00200

12. Acetyl-CoA:formate C-acetyltransferase, EC 1.97.1.4, 2.3.1.54
   CoA + pyruvate <-> acetyl-CoA(4-) + formate  (intracellular)
   Genes: MCI_00630 or MCI_00970 or MCI_03450 or MCI_05940 or MCI_05945
   KEGG R00212

13. enzyme N6-(dihydrolipoyl)lysine:NAD+ oxidoreductase, EC 1.8.1.4
   H(+) + NADH(2-) + Enzyme N6-(lipoyl)lysine <-> dihydrolipoylprotein + NAD(+)  (intracellular)
   Genes: MCI_00970 or MCI_03450 or MCI_05370 or MCI_05375 or MCI_00630 or MCI_05940 or MCI_05945
   KEGG R07618

14. (S)-malate:NADP+ oxidoreductase, EC 1.1.1.299, 1.1.1.82
   H(+) + oxaloacetate + NADPH <-> NADP(+) + (S)-malate  (intracellular)
   Genes: MCI_06790
   KEGG R00343

15. Succinate:ubiquinone oxidoreductase, EC 1.3.5.1
   succinate(2-) + Ubiquinone <-> Ubiquinol + fumarate(2-)  (intracellular)
   Genes: MCI_04530 or MCI_05045 or MCI_05050 or MCI_05055
   KEGG R02164